Pathway: Fatty acid biosynthesis - Nannocystis punicea
KEGG pathway nann00061
Organism: Nannocystis punicea (Prokaryotes > Bacteria > Myxococcota > Nannocystis)
The steps and any description are KEGG's general ones. This genome's genes are matched to them by orthology.
Class: Metabolism > Lipid metabolism

[Fatty acid biosynthesis, initiation (module M00082, complete in this genome)]
1) Acetyl-CoA <=> Malonyl-CoA. ATP + Acetyl-CoA + HCO3- <=> ADP + Orthophosphate + Malonyl-CoA (R00742, EC 6.4.1.2). Catalysed by acetyl-CoA carboxylase, biotin carboxylase subunit: O0S08_15595, accC (O0S08_43125), O0S08_47185; acetyl-CoA carboxylase carboxyl transferase subunit alpha: O0S08_19670; acetyl-CoA carboxylase carboxyl transferase subunit beta: accD (O0S08_25820); acetyl-CoA carboxylase biotin carboxyl carrier protein: accB (O0S08_43130).
2) Malonyl-CoA => Malonyl-[acyl-carrier protein]. Malonyl-CoA + Acyl-carrier protein <=> CoA + Malonyl-[acyl-carrier protein] (R01626, EC 2.3.1.39). Catalysed by [acyl-carrier-protein] S-malonyltransferase: fabD (O0S08_16175).
3) From the substrate of step 1: Acetyl-CoA => Acetyl-[acyl-carrier protein]. Reaction R01624. No gene is listed for this step.
4) Acetyl-[acyl-carrier protein] + Malonyl-[acyl-carrier protein] => Acetoacetyl-[acp]. Acetyl-[acyl-carrier protein] + Malonyl-[acyl-carrier protein] <=> Acetoacetyl-[acp] + CO2 + Acyl-carrier protein (R04355, EC 2.3.1.179, 2.3.1.41). Catalysed by 3-oxoacyl-[acyl-carrier-protein] synthase I: O0S08_17190, O0S08_18830; 3-oxoacyl-[acyl-carrier-protein] synthase II: fabF (O0S08_16190), O0S08_43630.
- Alternative to steps 3-4: Acetyl-CoA + Malonyl-[acyl-carrier protein] => Acetoacetyl-[acp]. Acetyl-CoA + Malonyl-[acyl-carrier protein] <=> Acetoacetyl-[acp] + CoA + CO2 (R10707, EC 2.3.1.180). Catalysed by 3-oxoacyl-[acyl-carrier-protein] synthase III: O0S08_15530, O0S08_21050, O0S08_42305.

[Further reactions]
- Acetoacetyl-[acp] <=> (3R)-3-Hydroxybutanoyl-[acyl-carrier protein]. (3R)-3-Hydroxybutanoyl-[acyl-carrier protein] + NADP+ <=> Acetoacetyl-[acp] + NADPH + H+ (R04533, EC 1.1.1.100). Catalysed by 3-oxoacyl-[acyl-carrier protein] reductase: O0S08_00160, O0S08_06995, O0S08_09915, O0S08_16180, fabG (O0S08_17175), fabG (O0S08_18335), O0S08_18835, O0S08_42035, O0S08_44425.
- (3R)-3-Hydroxybutanoyl-[acyl-carrier protein] <=> But-2-enoyl-[acyl-carrier protein]. (3R)-3-Hydroxybutanoyl-[acyl-carrier protein] <=> But-2-enoyl-[acyl-carrier protein] + H2O (R04428, EC 4.2.1.59). Catalysed by 3-hydroxyacyl-[acyl-carrier-protein] dehydratase: fabZ (O0S08_16040).
- Butyryl-[acp] + Malonyl-[acyl-carrier protein] => 3-Oxohexanoyl-[acp]. Butyryl-[acp] + Malonyl-[acyl-carrier protein] <=> 3-Oxohexanoyl-[acp] + CO2 + Acyl-carrier protein (R04952, EC 2.3.1.179, 2.3.1.41). Catalysed by 3-oxoacyl-[acyl-carrier-protein] synthase I: O0S08_17190, O0S08_18830; 3-oxoacyl-[acyl-carrier-protein] synthase II: fabF, O0S08_43630.
- 3-Oxohexanoyl-[acp] <=> (3R)-3-Hydroxyhexanoyl-[acyl-carrier protein]. (3R)-3-Hydroxyhexanoyl-[acyl-carrier protein] + NADP+ <=> 3-Oxohexanoyl-[acp] + NADPH + H+ (R04953, EC 1.1.1.100). Catalysed by 3-oxoacyl-[acyl-carrier protein] reductase: O0S08_00160, O0S08_06995, O0S08_09915, O0S08_16180, fabG, O0S08_18835, O0S08_42035, O0S08_44425.
- (3R)-3-Hydroxyhexanoyl-[acyl-carrier protein] <=> trans-Hex-2-enoyl-[acp]. (3R)-3-Hydroxyhexanoyl-[acyl-carrier protein] <=> trans-Hex-2-enoyl-[acp] + H2O (R04954, EC 4.2.1.59). Catalysed by 3-hydroxyacyl-[acyl-carrier-protein] dehydratase: fabZ.
- Hexanoyl-[acp] + Malonyl-[acyl-carrier protein] => 3-Oxooctanoyl-[acp]. Hexanoyl-[acp] + Malonyl-[acyl-carrier protein] <=> 3-Oxooctanoyl-[acp] + CO2 + Acyl-carrier protein (R04957, EC 2.3.1.179, 2.3.1.41). Catalysed by 3-oxoacyl-[acyl-carrier-protein] synthase I: O0S08_17190, O0S08_18830; 3-oxoacyl-[acyl-carrier-protein] synthase II: fabF, O0S08_43630.
- 3-Oxooctanoyl-[acp] <=> (3R)-3-Hydroxyoctanoyl-[acyl-carrier protein]. (3R)-3-Hydroxyoctanoyl-[acyl-carrier protein] + NADP+ <=> 3-Oxooctanoyl-[acp] + NADPH + H+ (R04536, EC 1.1.1.100). Catalysed by 3-oxoacyl-[acyl-carrier protein] reductase: O0S08_00160, O0S08_06995, O0S08_09915, O0S08_16180, fabG, O0S08_18835, O0S08_42035, O0S08_44425.
- (3R)-3-Hydroxyoctanoyl-[acyl-carrier protein] <=> trans-Oct-2-enoyl-[acp]. (3R)-3-Hydroxyoctanoyl-[acyl-carrier protein] <=> trans-Oct-2-enoyl-[acp] + H2O (R04537, EC 4.2.1.59). Catalysed by 3-hydroxyacyl-[acyl-carrier-protein] dehydratase: fabZ.
- Octanoyl-[acp] + Malonyl-[acyl-carrier protein] => 3-Oxodecanoyl-[acp]. Octanoyl-[acp] + Malonyl-[acyl-carrier protein] <=> 3-Oxodecanoyl-[acp] + CO2 + Acyl-carrier protein (R04960, EC 2.3.1.179, 2.3.1.41). Catalysed by 3-oxoacyl-[acyl-carrier-protein] synthase I: O0S08_17190, O0S08_18830; 3-oxoacyl-[acyl-carrier-protein] synthase II: fabF, O0S08_43630.
- 3-Oxodecanoyl-[acp] <=> (3R)-3-Hydroxydecanoyl-[acyl-carrier protein]. (3R)-3-Hydroxydecanoyl-[acyl-carrier protein] + NADP+ <=> 3-Oxodecanoyl-[acp] + NADPH (R04534, EC 1.1.1.100). Catalysed by 3-oxoacyl-[acyl-carrier protein] reductase: O0S08_00160, O0S08_06995, O0S08_09915, O0S08_16180, fabG, O0S08_18835, O0S08_42035, O0S08_44425.
- (3R)-3-Hydroxydecanoyl-[acyl-carrier protein] <=> trans-Dec-2-enoyl-[acp]. (3R)-3-Hydroxydecanoyl-[acyl-carrier protein] <=> trans-Dec-2-enoyl-[acp] + H2O (R04535, EC 4.2.1.59). Catalysed by 3-hydroxyacyl-[acyl-carrier-protein] dehydratase: fabZ.
- Decanoyl-[acp] + Malonyl-[acyl-carrier protein] => 3-Oxododecanoyl-[acp]. Decanoyl-[acp] + Malonyl-[acyl-carrier protein] <=> 3-Oxododecanoyl-[acp] + CO2 + Acyl-carrier protein (R04963, EC 2.3.1.179, 2.3.1.41). Catalysed by 3-oxoacyl-[acyl-carrier-protein] synthase I: O0S08_17190, O0S08_18830; 3-oxoacyl-[acyl-carrier-protein] synthase II: fabF, O0S08_43630.
- 3-Oxododecanoyl-[acp] <=> (3R)-3-Hydroxydodecanoyl-[acyl-carrier protein]. (3R)-3-Hydroxydodecanoyl-[acyl-carrier protein] + NADP+ <=> 3-Oxododecanoyl-[acp] + NADPH + H+ (R04964, EC 1.1.1.100). Catalysed by 3-oxoacyl-[acyl-carrier protein] reductase: O0S08_00160, O0S08_06995, O0S08_09915, O0S08_16180, fabG, O0S08_18835, O0S08_42035, O0S08_44425.
- (3R)-3-Hydroxydodecanoyl-[acyl-carrier protein] <=> trans-Dodec-2-enoyl-[acp]. (3R)-3-Hydroxydodecanoyl-[acyl-carrier protein] <=> trans-Dodec-2-enoyl-[acp] + H2O (R04965, EC 4.2.1.59). Catalysed by 3-hydroxyacyl-[acyl-carrier-protein] dehydratase: fabZ.
- Dodecanoyl-[acyl-carrier protein] + Malonyl-[acyl-carrier protein] => 3-Oxotetradecanoyl-[acp]. Dodecanoyl-[acyl-carrier protein] + Malonyl-[acyl-carrier protein] <=> 3-Oxotetradecanoyl-[acp] + CO2 + Acyl-carrier protein (R04726, EC 2.3.1.179, 2.3.1.41). Catalysed by 3-oxoacyl-[acyl-carrier-protein] synthase I: O0S08_17190, O0S08_18830; 3-oxoacyl-[acyl-carrier-protein] synthase II: fabF, O0S08_43630.
- 3-Oxotetradecanoyl-[acp] <=> (3R)-3-Hydroxytetradecanoyl-[acyl-carrier protein]. (3R)-3-Hydroxytetradecanoyl-[acyl-carrier protein] + NADP+ <=> 3-Oxotetradecanoyl-[acp] + NADPH + H+ (R04566, EC 1.1.1.100). Catalysed by 3-oxoacyl-[acyl-carrier protein] reductase: O0S08_00160, O0S08_06995, O0S08_09915, O0S08_16180, fabG, O0S08_18835, O0S08_42035, O0S08_44425.
- (3R)-3-Hydroxytetradecanoyl-[acyl-carrier protein] <=> trans-Tetradec-2-enoyl-[acp]. (3R)-3-Hydroxytetradecanoyl-[acyl-carrier protein] <=> trans-Tetradec-2-enoyl-[acp] + H2O (R04568, EC 4.2.1.59). Catalysed by 3-hydroxyacyl-[acyl-carrier-protein] dehydratase: fabZ.
- Tetradecanoyl-[acp] + Malonyl-[acyl-carrier protein] => 3-Oxohexadecanoyl-[acp]. Tetradecanoyl-[acp] + Malonyl-[acyl-carrier protein] <=> 3-Oxohexadecanoyl-[acp] + CO2 + Acyl-carrier protein (R04968, EC 2.3.1.179, 2.3.1.41). Catalysed by 3-oxoacyl-[acyl-carrier-protein] synthase I: O0S08_17190, O0S08_18830; 3-oxoacyl-[acyl-carrier-protein] synthase II: fabF, O0S08_43630.
- 3-Oxohexadecanoyl-[acp] <=> (3R)-3-Hydroxypalmitoyl-[acyl-carrier protein]. (3R)-3-Hydroxypalmitoyl-[acyl-carrier protein] + NADP+ <=> 3-Oxohexadecanoyl-[acp] + NADPH + H+ (R04543, EC 1.1.1.100). Catalysed by 3-oxoacyl-[acyl-carrier protein] reductase: O0S08_00160, O0S08_06995, O0S08_09915, O0S08_16180, fabG, O0S08_18835, O0S08_42035, O0S08_44425.
- (3R)-3-Hydroxypalmitoyl-[acyl-carrier protein] <=> trans-Hexadec-2-enoyl-[acp]. (3R)-3-Hydroxypalmitoyl-[acyl-carrier protein] <=> trans-Hexadec-2-enoyl-[acp] + H2O (R04544, EC 4.2.1.59). Catalysed by 3-hydroxyacyl-[acyl-carrier-protein] dehydratase: fabZ.
- Hexadecanoic acid => Palmitoyl-CoA. ATP + Hexadecanoic acid + CoA <=> AMP + Palmitoyl-CoA + Diphosphate (R01280, EC 6.2.1.3). Catalysed by long-chain-fatty-acid---CoA ligase: O0S08_22940.
- Acyl-[acyl-carrier protein] + Malonyl-[acyl-carrier protein] => 3-Oxoacyl-[acyl-carrier protein]. Acyl-[acyl-carrier protein] + Malonyl-[acyl-carrier protein] <=> 3-Oxoacyl-[acyl-carrier protein] + CO2 + Acyl-carrier protein (R02768, EC 2.3.1.179, 2.3.1.41). Catalysed by 3-oxoacyl-[acyl-carrier-protein] synthase I: O0S08_17190, O0S08_18830; 3-oxoacyl-[acyl-carrier-protein] synthase II: fabF, O0S08_43630.
- 3-Oxoacyl-[acyl-carrier protein] <=> (3R)-3-Hydroxyacyl-[acyl-carrier protein]. (3R)-3-Hydroxyacyl-[acyl-carrier protein] + NADP+ <=> 3-Oxoacyl-[acyl-carrier protein] + NADPH + H+ (R02767, EC 1.1.1.100). Catalysed by 3-oxoacyl-[acyl-carrier protein] reductase: O0S08_00160, O0S08_06995, O0S08_09915, O0S08_16180, fabG, O0S08_18835, O0S08_42035, O0S08_44425.
- (3R)-3-Hydroxyacyl-[acyl-carrier protein] <=> trans-2,3-Dehydroacyl-[acyl-carrier protein]. (3R)-3-Hydroxyacyl-[acyl-carrier protein] <=> trans-2,3-Dehydroacyl-[acyl-carrier protein] + H2O (R10208, EC 4.2.1.59). Catalysed by 3-hydroxyacyl-[acyl-carrier-protein] dehydratase: fabZ.
- Hexadecanoyl-[acp] + Malonyl-[acyl-carrier protein] => 3-Oxostearoyl-[acp]. Hexadecanoyl-[acp] + Malonyl-[acyl-carrier protein] <=> 3-Oxostearoyl-[acp] + Acyl-carrier protein + CO2 (R07762, EC 2.3.1.179, 2.3.1.41). Catalysed by 3-oxoacyl-[acyl-carrier-protein] synthase I: O0S08_17190, O0S08_18830; 3-oxoacyl-[acyl-carrier-protein] synthase II: fabF, O0S08_43630.
- 3-Oxostearoyl-[acp] <=> (3R)-3-Hydroxyoctadecanoyl-[acyl-carrier protein]. 3-Oxostearoyl-[acp] + NADPH + H+ <=> (3R)-3-Hydroxyoctadecanoyl-[acyl-carrier protein] + NADP+ (R07763, EC 1.1.1.100). Catalysed by 3-oxoacyl-[acyl-carrier protein] reductase: O0S08_00160, O0S08_06995, O0S08_09915, O0S08_16180, fabG, O0S08_18835, O0S08_42035, O0S08_44425.
- (3R)-3-Hydroxyoctadecanoyl-[acyl-carrier protein] <=> (2E)-Octadecenoyl-[acp]. (3R)-3-Hydroxyoctadecanoyl-[acyl-carrier protein] <=> (2E)-Octadecenoyl-[acp] + H2O (R07764, EC 2.3.1.-, 4.2.1.-). Catalysed by 3-hydroxyacyl-[acyl-carrier-protein] dehydratase: fabZ.
- Long-chain fatty acid => Long-chain acyl-CoA. ATP + Long-chain fatty acid + CoA <=> AMP + Diphosphate + Long-chain acyl-CoA (R00390, EC 6.2.1.3). Catalysed by long-chain-fatty-acid---CoA ligase: O0S08_22940.

[Compounds on the reference map, across all species]
Acetyl-CoA; Malonyl-CoA; Palmitoyl-CoA; Acyl-[acyl-carrier protein]; Acyl-carrier protein; Hexadecanoic acid; Malonate; Long-chain fatty acid; 3-Oxoacyl-[acyl-carrier protein]; trans-2,3-Dehydroacyl-[acyl-carrier protein]; (9Z)-Octadecenoic acid; Oleoyl-[acyl-carrier protein]; Malonyl-[acyl-carrier protein]; (3R)-3-Hydroxyacyl-[acyl-carrier protein]; Octadecanoic acid; Decanoic acid; Dodecanoic acid; Long-chain acyl-CoA; Acetyl-[acyl-carrier protein]; Octadecanoyl-[acyl-carrier protein]; cis-Dec-3-enoyl-[acp]; But-2-enoyl-[acyl-carrier protein]; (3R)-3-Hydroxybutanoyl-[acyl-carrier protein]; (3R)-3-Hydroxydecanoyl-[acyl-carrier protein]; (3R)-3-Hydroxyoctanoyl-[acyl-carrier protein]; (3R)-3-Hydroxypalmitoyl-[acyl-carrier protein]; (3R)-3-Hydroxytetradecanoyl-[acyl-carrier protein]; Dodecanoyl-[acyl-carrier protein]; Acetoacetyl-[acp]; Butyryl-[acp]; 3-Oxohexanoyl-[acp]; (3R)-3-Hydroxyhexanoyl-[acyl-carrier protein]; trans-Hex-2-enoyl-[acp]; Hexanoyl-[acp]; 3-Oxooctanoyl-[acp]; trans-Oct-2-enoyl-[acp]; Octanoyl-[acp]; 3-Oxodecanoyl-[acp]; trans-Dec-2-enoyl-[acp]; Decanoyl-[acp]; 3-Oxododecanoyl-[acp]; (3R)-3-Hydroxydodecanoyl-[acyl-carrier protein]; trans-Dodec-2-enoyl-[acp]; 3-Oxotetradecanoyl-[acp]; trans-Tetradec-2-enoyl-[acp]; Tetradecanoyl-[acp]; 3-Oxohexadecanoyl-[acp]; trans-Hexadec-2-enoyl-[acp]; Hexadecanoyl-[acp]; Octanoic acid; Tetradecanoic acid; (9Z)-Hexadecenoic acid; 3-Oxostearoyl-[acp]; (3R)-3-Hydroxyoctadecanoyl-[acyl-carrier protein]; (2E)-Octadecenoyl-[acp]; Hexadecenoyl-[acyl-carrier protein]; Long-chain acyl-[acyl-carrier protein]; n-7 Unsaturated acyl-[acyl-carrier protein]

[Modules complete in this genome]
- beta-Oxidation, acyl-CoA synthesis (M00086)
- Fatty acid biosynthesis, initiation (M00082)

[Related pathways]
- Citrate cycle (TCA cycle); Fatty acid degradation; beta-Alanine metabolism; Glycerolipid metabolism; Glycerophospholipid metabolism; Pyruvate metabolism; Lipoic acid metabolism
